Pathway: Purine metabolism - Dellaglioa kimchii
KEGG pathway dki00230
Organism: Dellaglioa kimchii (Prokaryotes > Bacteria > Bacilli > Dellaglioa)
The steps and any description are KEGG's general ones. This genome's genes are matched to them by orthology.
Only part of this genome's gene assignments is listed here.
Class: Metabolism > Nucleotide metabolism

De novo purine biosynthesis, PRPP + glutamine => IMP (module M00048, complete in this genome)
(1) 5-Phospho-alpha-D-ribose 1-diphosphate + L-Glutamine => 5-Phosphoribosylamine. 5-Phosphoribosylamine + Diphosphate + L-Glutamate <=> L-Glutamine + 5-Phospho-alpha-D-ribose 1-diphosphate + H2O (R01072, EC 2.4.2.14). Catalysed by amidophosphoribosyltransferase: purF (ACE83Q_02480).
(2) 5-Phosphoribosylamine => 5'-Phosphoribosylglycinamide. ATP + 5-Phosphoribosylamine + Glycine <=> ADP + Orthophosphate + 5'-Phosphoribosylglycinamide (R04144, EC 6.3.4.13). Catalysed by phosphoribosylamine---glycine ligase: purD (ACE83Q_02460).
(3) 5'-Phosphoribosylglycinamide => 5'-Phosphoribosyl-N-formylglycinamide. 10-Formyltetrahydrofolate + 5'-Phosphoribosylglycinamide <=> Tetrahydrofolate + 5'-Phosphoribosyl-N-formylglycinamide (R04325, EC 2.1.2.2). Catalysed by phosphoribosylglycinamide formyltransferase 1: purN (ACE83Q_02470).
(4) 5'-Phosphoribosyl-N-formylglycinamide => 2-(Formamido)-N1-(5'-phosphoribosyl)acetamidine. ATP + 5'-Phosphoribosyl-N-formylglycinamide + L-Glutamine + H2O <=> ADP + Orthophosphate + 2-(Formamido)-N1-(5'-phosphoribosyl)acetamidine + L-Glutamate (R04463, EC 6.3.5.3). Catalysed by phosphoribosylformylglycinamidine synthase subunit PurS: purS (ACE83Q_02495); phosphoribosylformylglycinamidine synthase subunit PurQ / glutaminase: purQ (ACE83Q_02490); phosphoribosylformylglycinamidine synthase subunit PurL: purL (ACE83Q_02485).
(5) 2-(Formamido)-N1-(5'-phosphoribosyl)acetamidine => Aminoimidazole ribotide. ATP + 2-(Formamido)-N1-(5'-phosphoribosyl)acetamidine <=> ADP + Orthophosphate + Aminoimidazole ribotide (R04208, EC 6.3.3.1). Catalysed by phosphoribosylformylglycinamidine cyclo-ligase: purM (ACE83Q_02475).
(6) Aminoimidazole ribotide => 5-Carboxyamino-1-(5-phospho-D-ribosyl)imidazole. ATP + Aminoimidazole ribotide + HCO3- <=> ADP + Orthophosphate + 5-Carboxyamino-1-(5-phospho-D-ribosyl)imidazole (R07404, EC 6.3.4.18). Catalysed by 5-(carboxyamino)imidazole ribonucleotide synthase: ACE83Q_07405.
(7) 5-Carboxyamino-1-(5-phospho-D-ribosyl)imidazole <=> 1-(5-Phospho-D-ribosyl)-5-amino-4-imidazolecarboxylate. Reaction R07405.
(8) 1-(5-Phospho-D-ribosyl)-5-amino-4-imidazolecarboxylate <=> 1-(5'-Phosphoribosyl)-5-amino-4-(N-succinocarboxamide)-imidazole. ATP + 1-(5-Phospho-D-ribosyl)-5-amino-4-imidazolecarboxylate + L-Aspartate <=> ADP + Orthophosphate + 1-(5'-Phosphoribosyl)-5-amino-4-(N-succinocarboxamide)-imidazole (R04591, EC 6.3.2.6). Catalysed by phosphoribosylaminoimidazole-succinocarboxamide synthase: purC (ACE83Q_02500).
(9) 1-(5'-Phosphoribosyl)-5-amino-4-(N-succinocarboxamide)-imidazole <=> 1-(5'-Phosphoribosyl)-5-amino-4-imidazolecarboxamide. 1-(5'-Phosphoribosyl)-5-amino-4-(N-succinocarboxamide)-imidazole <=> Fumarate + 1-(5'-Phosphoribosyl)-5-amino-4-imidazolecarboxamide (R04559, EC 4.3.2.2). Catalysed by adenylosuccinate lyase: purB (ACE83Q_02505).
(10) 1-(5'-Phosphoribosyl)-5-amino-4-imidazolecarboxamide => 1-(5'-Phosphoribosyl)-5-formamido-4-imidazolecarboxamide. 10-Formyltetrahydrofolate + 1-(5'-Phosphoribosyl)-5-amino-4-imidazolecarboxamide <=> Tetrahydrofolate + 1-(5'-Phosphoribosyl)-5-formamido-4-imidazolecarboxamide (R04560, EC 2.1.2.3). Catalysed by phosphoribosylaminoimidazolecarboxamide formyltransferase / IMP cyclohydrolase: purH (ACE83Q_02465).
(11) 1-(5'-Phosphoribosyl)-5-formamido-4-imidazolecarboxamide <=> IMP. IMP + H2O <=> 1-(5'-Phosphoribosyl)-5-formamido-4-imidazolecarboxamide (R01127, EC 3.5.4.10). Catalysed by phosphoribosylaminoimidazolecarboxamide formyltransferase / IMP cyclohydrolase: purH.

Further reactions
N6-(1,2-Dicarboxyethyl)-AMP => AMP. N6-(1,2-Dicarboxyethyl)-AMP <=> Fumarate + AMP (R01083, EC 4.3.2.2). Catalysed by adenylosuccinate lyase: purB.
Xanthosine 5'-phosphate => GMP. ATP + Xanthosine 5'-phosphate + Ammonia <=> AMP + Diphosphate + GMP (R01230, EC 6.3.5.2). Catalysed by GMP synthase (glutamine-hydrolysing): guaA (ACE83Q_05010).
Xanthosine 5'-phosphate => GMP. ATP + Xanthosine 5'-phosphate + L-Glutamine + H2O <=> AMP + Diphosphate + GMP + L-Glutamate (R01231, EC 6.3.5.2). Catalysed by GMP synthase (glutamine-hydrolysing): guaA.
Adenine => Hypoxanthine. Adenine + H2O <=> Hypoxanthine + Ammonia (R01244, EC 3.5.4.2). Catalysed by adenine deaminase: ACE83Q_05590.
Hypoxanthine => IMP. IMP + Diphosphate <=> Hypoxanthine + 5-Phospho-alpha-D-ribose 1-diphosphate (R01132, EC 2.4.2.8). Catalysed by hypoxanthine phosphoribosyltransferase: hpt (ACE83Q_04710).
Xanthine => Xanthosine 5'-phosphate. Xanthosine 5'-phosphate + Diphosphate <=> Xanthine + 5-Phospho-alpha-D-ribose 1-diphosphate (R02142, EC 2.4.2.8). Catalysed by hypoxanthine phosphoribosyltransferase: hpt.
ADP => dADP. dADP + Thioredoxin disulfide + H2O <=> Thioredoxin + ADP (R02017, EC 1.17.4.1). Catalysed by ribonucleoside-diphosphate reductase alpha chain: nrdE (ACE83Q_04405); ribonucleoside-diphosphate reductase beta chain: nrdF (ACE83Q_04410).
ATP => dATP. ATP + Formate <=> dATP + CO2 + H2O (R11634, EC 1.1.98.6). Catalysed by ribonucleoside-triphosphate reductase (formate): nrdD (ACE83Q_04070).
GMP => IMP. IMP + Ammonia + NADP+ <=> GMP + NADPH + H+ (R01134, EC 1.7.1.7). Catalysed by GMP reductase: guaC (ACE83Q_03960).
Guanine => GMP. GMP + Diphosphate <=> Guanine + 5-Phospho-alpha-D-ribose 1-diphosphate (R01229, EC 2.4.2.8). Catalysed by hypoxanthine phosphoribosyltransferase: hpt.
GDP => dGDP. dGDP + Thioredoxin disulfide + H2O <=> GDP + Thioredoxin (R02019, EC 1.17.4.1). Catalysed by ribonucleoside-diphosphate reductase alpha chain: nrdE; ribonucleoside-diphosphate reductase beta chain: nrdF.
N6-Succino-2-amino-2'-deoxyadenylate => dZMP. N6-Succino-2-amino-2'-deoxyadenylate <=> dZMP + Fumarate (R12851, EC 4.3.2.2). Catalysed by adenylosuccinate lyase: purB.
GTP => Guanosine 3'-diphosphate 5'-triphosphate. ATP + GTP <=> AMP + Guanosine 3'-diphosphate 5'-triphosphate (R00429, EC 2.7.6.5). Catalysed by GTP diphosphokinase / guanosine-3',5'-bis(diphosphate) 3'-diphosphatase: ACE83Q_02025.
Guanosine 3',5'-bis(diphosphate) <=> GDP. Guanosine 3',5'-bis(diphosphate) + H2O <=> GDP + Diphosphate (R00336, EC 3.1.7.2). Catalysed by GTP diphosphokinase / guanosine-3',5'-bis(diphosphate) 3'-diphosphatase: ACE83Q_02025.
GTP => dGTP. GTP + Formate <=> dGTP + CO2 + H2O (R11633, EC 1.1.98.6). Catalysed by ribonucleoside-triphosphate reductase (formate): nrdD.

Modules complete in this genome
De novo purine biosynthesis, PRPP + glutamine => IMP (M00048)
